Organism: Rattus norvegicus (translated from human by orthology)

Regulation collected from pathway and interaction resources:
A0A0G2JSI8 regulates transcription of [this gene product] [HTRIdb; PMID 20610535]
Rfx1 induces transcription of [this gene product] [ExTRI, NTNU.Curated; PMID 24146794]

Target: Spata4
Identifier: M0RCM3